Organism: Mus musculus (translated from human by orthology)
Evidence: text mining, prediction, high-throughput screens or automatic expansion of pathway diagrams; not curated as such by hand

Text-mined or predicted regulation:
Transcription factors without a cited paper, each regulates transcription of [this gene product]: Ctcf, Mitf [PAZAR, DoRothEA confidence D]; Egr1 [JASPAR, PAZAR, DoRothEA confidence C]; Mnt [ARACNe-GTEx, ReMap, DoRothEA confidence C]

Target: Fam131a
Identifier: Q8BWU3
Protein name: Protein FAM131A